One subsystem of Gut microbiome atlas model msp_0901, a genome-scale metabolic model of unclassified Blautia (metagenomic species pangenome msp_0901): 5 reactions.
The model file names no subsystems; reactions are grouped by the subsystem or pathway that their identifiers have in BiGG, VMH, KEGG or MetaCyc, so a group may be only a fragment of its pathway.

1. ATP:D-glucose 6-phosphotransferase, EC 2.7.1.1, 2.7.1.2
   ATP + D-Glucose -> ADP + D-glucose-6-phosphate  (cytosol)

2. dTTP:alpha-D-glucose-1-phosphate thymidylyltransferase, EC 2.7.7.24, 2.7.7.33
   Glucose-1-phosphate + TTP <-> PPi + dTDPglucose  (cytosol)

3. dTDPglucose 4,6-hydro-lyase, EC 4.2.1.46
   dTDPglucose -> H2O + dTDP-4-oxo-6-deoxy-D-glucose  (cytosol)

4. dTDP-4-dehydro-6-deoxy-D-glucose 3,5-epimerase, EC 5.1.3.13
   dTDP-4-oxo-6-deoxy-D-glucose <-> dTDP-4-oxo-L-rhamnose  (cytosol)

5. dTDP-6-deoxy-L-mannose:NADP+ 4-oxidoreductase, EC 1.1.1.133
   NADPH + H+ + dTDP-4-oxo-L-rhamnose -> NADP + dTDP-rhamnose  (cytosol)

Subsystem: Streptomycin biosynthesis